One subsystem of Path2Models BMID000000140971, a genome-scale metabolic model of Neurospora crassa (strain ATCC 24698 / 74-OR23-1A / CBS 708.71 / DSM 1257 / FGSC 987): 7 reactions and 12 genes.
The model assigns no subsystems; reactions are grouped by the KEGG pathway of their KEGG reaction, so a group may be only a fragment of its pathway. Arrows are two-way because the pipeline did not curate directions.

reaction | equation | compartment | EC | gene rule | PMID
L-glutamate:NAD+ oxidoreductase (deaminating) | H2O + NAD(+) + L-glutamate <-> H(+) + NADH(2-) + NH4(+) + 2-oxoglutarate | intracellular | 1.4.1.2, 1.4.1.3, 1.4.1.4 | gdh-1 or am or en(am)-2 | -
L-Alanine:NAD+ oxidoreductase (deaminating) | H2O + L-alanine zwitterion + NAD(+) <-> H(+) + NADH(2-) + NH4(+) + pyruvate | intracellular | 1.4.1.1 | NCU01821 or ala | -
L-Cysteine:oxygen oxidoreductase | H(+) + 3-sulfino-L-alanine <-> dioxygen + L-cysteine zwitterion | intracellular | 1.13.11.20 | NCU06625 | -
3-Sulfo-L-alanine carboxy-lyase (taurine-forming) | H(+) + L-cysteate(1-) <-> CO(2) + taurine | intracellular | 4.1.1.-, 4.1.1.15, 4.1.1.29 | NCU06112 or NCU06803 or NCU00678 | -
3-Sulfino-L-alanine carboxy-lyase | H(+) + 3-sulfino-L-alanine <-> CO(2) + hypotaurine zwitterion | intracellular | 4.1.1.15, 4.1.1.29 | NCU06112 or NCU06803 or NCU00678 | -
(5-L-glutamyl)-peptide:taurine 5-glutamyltransferase | taurine + (5-L-Glutamyl)-peptide <-> a peptide + 5-Glutamyl-taurine | intracellular | 2.3.2.2 | NCU01753 or NCU04130 | -
ATP:acetate phosphotransferase | acetyl phosphate(2-) + ADP <-> acetate + ATP | intracellular | 2.7.2.1, 2.7.2.15 | NCU02712 | -

Subsystem: Taurine and hypotaurine metabolism